MapMan bin: RNA biosynthesis > RNA polymerase II-dependent transcription > transcription initiation > TFIIh basal transcription factor complex > core module > component TFB1
Species: Selaginella moellendorffii
Database: MapMan bin assignment (PLAZA 5.0)
Identifier: 15.3.3.5.1.4
Parent bin: RNA biosynthesis > RNA polymerase II-dependent transcription > transcription initiation > TFIIh basal transcription factor complex > core module

Genes assigned to this bin (1):
- SMO228G0023
